Acarbose and validamycin biosynthesis - Enterococcus silesiacus
KEGG pathway ess00525
Organism: Enterococcus silesiacus (Prokaryotes > Bacteria > Bacilli > Enterococcus)
Derived from the reference map by orthology, which does not show that the pathway is active here.
Class: Metabolism > Biosynthesis of other secondary metabolites

## Reactions
  D-Glucose 1-phosphate => dTDP-glucose. dTTP + D-Glucose 1-phosphate <=> Diphosphate + dTDP-glucose (R02328, EC 2.7.7.24). Catalysed by glucose-1-phosphate thymidylyltransferase: ATZ33_17940.
  dTDP-glucose => dTDP-4-oxo-6-deoxy-D-glucose. dTDP-glucose <=> dTDP-4-oxo-6-deoxy-D-glucose + H2O (R06513, EC 4.2.1.46). Catalysed by dTDP-glucose 4,6-dehydratase: ATZ33_17950.

## Compounds on the reference map, across all species
D-Glucose 1-phosphate; dTDP-glucose; dTDP-4-amino-4,6-dideoxy-D-glucose; Acarbose; dTDP-4-oxo-6-deoxy-D-glucose; Validamycin A; 2-epi-5-epi-Valiolone; 2-epi-5-epi-Valiolone 7-phosphate; 5-epi-Valiolone 7-phosphate; 5-epi-Valiolone; 2-Keto-5-epi-valiolone; Valienone; Valienone 7-phosphate; Salbostatin; Cetoniacytone A; Validoxylamine A; alpha-D-Sedoheptulopyranose 7-phosphate; Acarbose 7IV-phosphate; 5-epi-Valiolol 7-phosphate; 1-epi-Valienol 7-phosphate; 1,7-Diphospho-1-epi-valienol; NDP-1-epi-valienol 7-phosphate; dTDP-acarviose-7-phosphate; 1-epi-Valienol 1-phosphate; NDP-1-epi-valienol; Salbostatin 6'-phosphate; Validamine 7-phosphate; Validone 7-phosphate; Validoxylamine A 7'-phosphate; 2-Amino-5-epi-valiolone; 2-Aminovalienone; Cetoniacytone B; Validamycin B; Valienol 1-phosphate; GDP-valienol; Valienol 7-phosphate

## Related pathways
  Pentose phosphate pathway; Amino sugar and nucleotide sugar metabolism
